Enterobacter roggenkampii K475-2
================================

Carbohydrate-active enzymes of this genome, by CAZy family (locus or protein name [GenBank protein]).
Taxonomy ID: 1812935
Lineage: cellular organisms; Bacteria; Pseudomonadati; Pseudomonadota; Gammaproteobacteria; Enterobacterales; Enterobacteriaceae; Enterobacter; Enterobacter cloacae complex
Glycoside Hydrolases (GH) in 63 proteins; GlycosylTransferases (GT) in 41 proteins; Carbohydrate Esterases (CE) in 6 proteins; Carbohydrate-Binding Modules (CBM) in 12 proteins

GH1 (5): MUY30_16540 [UQQ54698.1]; MUY30_17695 [UQQ54908.1]; MUY30_00210 [UQQ55871.1]; MUY30_06965 [UQQ57112.1]; MUY30_18410 (BglA) [UQQ55039.1]
GH2 (2): MUY30_18990 (LacZ) [UQQ55144.1]; MUY30_11985 [UQQ53859.1]
GH3 (3): MUY30_08545 (NagZ) [UQQ58023.1]; MUY30_09515 [UQQ57592.1]; MUY30_15200 (BglX) [UQQ54454.1]
GH4 (3): MUY30_16830 [UQQ54753.1]; MUY30_09325 [UQQ57558.1]; MUY30_00075 [UQQ55845.1]
GH5 (1): MUY30_02915 [UQQ56365.1]
GH8 (2): MUY30_21680 [UQQ58140.1]; MUY30_21645 (BcsZ) [UQQ58137.1]
GH13 (6): MUY30_12800 [UQQ58063.1]; MUY30_02485 (TreC) [UQQ56287.1]; MUY30_14365 (AmyA) [UQQ58073.1]; MUY30_11370 [UQQ57934.1]; MUY30_00850 [UQQ55994.1]; MUY30_11890 (TreY) [UQQ53840.1]
GH18 (1): MUY30_09165 [UQQ57527.1]
GH18+CBM5+CBM5 (1): MUY30_07335 [UQQ57185.1]
GH19 (1): MUY30_08925 [UQQ57480.1]
GH19+CBM73 (1): MUY30_07345 [UQQ57187.1]
GH20 (1): MUY30_02505 [UQQ56290.1]
GH23 (6): MUY30_13605 (EmtA) [UQQ54166.1]; MUY30_18645 (MltC) [UQQ58108.1]; MUY30_03455 (SltY) [UQQ56465.1]; MUY30_16965 (MltF) [UQQ54780.1]; MUY30_09035 [UQQ57502.1]; MUY30_07340 (IagB) [UQQ57186.1]
GH23+CBM50+CBM50 (1): MUY30_04450 (MltD) [UQQ56648.1]
GH24 (1): MUY30_21580 (fragment) [UQQ55616.1]
GH31 (3): MUY30_06990 [UQQ57117.1]; MUY30_22505 [UQQ55771.1]; MUY30_00410 (YicI) [UQQ55908.1]
GH32 (2): MUY30_12050 [UQQ53871.1]; MUY30_15085 [UQQ54434.1]
GH36 (1): MUY30_22380 [UQQ55746.1]
GH37 (2): MUY30_21565 [UQQ55613.1]; MUY30_13585 [UQQ54162.1]
GH38 (1): MUY30_06495 (MngB) [UQQ57029.1]
GH43 (1): MUY30_03945 [UQQ56557.1]
GH43+CBM91 (1): MUY30_02580 [UQQ56304.1]
GH65 (1): MUY30_12765 [UQQ54005.1]
GH73 (2): MUY30_00855 [UQQ55995.1]; MUY30_08415 (FlgJ) [UQQ57387.1]
GH77 (1): MUY30_21095 (MalQ) [UQQ55525.1]
GH102 (1): MUY30_18095 (MltA) [UQQ54985.1]
GH103 (1): MUY30_17615 (MltB) [UQQ54892.1]
GH186 (2): MUY30_08260 (MdoG) [UQQ57356.1]; MUY30_11435 [UQQ57946.1]
GHnc (3): MUY30_23820 [UQQ58183.1]; MUY30_00105 [UQQ55851.1]; MUY30_08500 (YceG) [UQQ57404.1]
GT2 (12): MUY30_14945 (WcaA) [UQQ54406.1]; MUY30_00565 [UQQ55938.1]; MUY30_00585 [UQQ55942.1]; MUY30_21240 [UQQ55552.1]; MUY30_14810 [UQQ54385.1]; MUY30_19760 (WcaA) [UQQ58118.1]; MUY30_21315 (ArnC) [UQQ58132.1]; MUY30_14925 (WcaE) [UQQ54403.1]; MUY30_00635 [UQQ55952.1]; MUY30_11955 [UQQ53853.1]; MUY30_18735 (PgaC) [UQQ55099.1]; MUY30_08265 (MdoH) [UQQ57357.1]
GT4 (5): MUY30_00595 [UQQ55944.1]; MUY30_00600 [UQQ55945.1]; MUY30_14870 (WcaL) [UQQ54392.1]; MUY30_14900 (WcaI) [UQQ54398.1]; MUY30_14815 [UQQ54386.1]
GT5 (1): MUY30_21135 (GlgA) [UQQ58130.1]
GT9 (3): MUY30_00615 (RfaF) [UQQ55948.1]; MUY30_00605 (RfaQ) [UQQ55946.1]; MUY30_00610 (RfaC) [UQQ55947.1]
GT19 (1): MUY30_04300 (LpxB) [UQQ56625.1]
GT20 (1): MUY30_14140 (OtsA) [UQQ54269.1]
GT26 (1): MUY30_21965 (RffM) [UQQ55674.1]
GT28 (1): MUY30_03845 (MurG) [UQQ56537.1]
GT30 (1): MUY30_00570 (WaaA) [UQQ55939.1]
GT35 (2): MUY30_21130 (GlgP) [UQQ55532.1]; MUY30_21100 (MalP) [UQQ55526.1]
GT41 (1): MUY30_14335 [UQQ58072.1]
GT51 (4): MUY30_21005 (MrcA) [UQQ55507.1]; MUY30_20135 (MtgA) [UQQ55348.1]; MUY30_16815 (PbpC) [UQQ54750.1]; MUY30_04145 (MrcB) [UQQ56594.1]
GT56 (1): MUY30_21975 [UQQ55676.1]
GT83 (1): MUY30_21300 (ArnT) [UQQ55564.1]
GT112 (1): MUY30_10670 [UQQ57801.1]
GT119 (2): MUY30_03840 (FtsW) [UQQ56536.1]; MUY30_06150 (MrdB) [UQQ56972.1]
GT120 (1): MUY30_21970 (WzyE) [UQQ55675.1]
GT122 (1): MUY30_14820 [UQQ54387.1]
GTnc (1): MUY30_14935 (WcaC) [UQQ54404.1]
CE4 (1): MUY30_07955 (PuuE) [UQQ57299.1]
CE4+GH153 (1): MUY30_18730 (PgaB) [UQQ55098.1]
CE8 (1): MUY30_06675 [UQQ57056.1]
CE9 (1): MUY30_06300 (NagA) [UQQ56992.1]
CE11 (1): MUY30_03875 (LpxC) [UQQ56543.1]
CEnc (1): MUY30_09330 (ChbG) [UQQ57559.1]
CBM34+GH13 (1): MUY30_04950 (MalZ) [UQQ56742.1]
CBM48+GH13 (4): MUY30_11885 (GlgX) [UQQ53839.1]; MUY30_21150 (GlgB) [UQQ55535.1]; MUY30_11895 (TreZ) [UQQ53841.1]; MUY30_21145 (GlgX) [UQQ55534.1]
CBM50 (3): MUY30_13940 (MepM) [UQQ54230.1]; MUY30_17855 (NlpD) [UQQ54938.1]; MUY30_18345 [UQQ55027.1]